Purine and Pyrimidine Biosynthesis in Legionella hackeliae ATCC 35250
Subsystem of EMBL GEMs Legionella hackeliae ATCC 35250, a genome-scale metabolic model of Legionella hackeliae ATCC 35250. It holds 23 reactions and 15 genes.
The model file names no subsystems; reactions are grouped by the subsystem or pathway that their identifiers have in BiGG, VMH, KEGG or MetaCyc, so a group may be only a fragment of its pathway.

1. Aminoimidazole riboside kinase
   ATP + Aminoimidazole-riboside => ADP + 5-amino-1-(5-phospho-D-ribosyl)imidazole + H+  (cytosol)

2. Aspartate carbamoyltransferase, EC 2.1.3.2
   L-Aspartate + Carbamoyl phosphate => N-Carbamoyl-L-aspartate + H+ + Phosphate  (cytosol)
   Genes: WP_045106631.1

3. Dihydroorotase, EC 3.5.2.3
   (S)-Dihydroorotate + H2O <=> N-Carbamoyl-L-aspartate + H+  (cytosol)
   Genes: WP_082060372.1

4. CTP synthase (glutamine), EC 6.3.4.2
   ATP + L-Glutamine + H2O + UTP => ADP + CTP + L-Glutamate + 2 H+ + Phosphate  (cytosol)
   Genes: WP_045105809.1

5. Dihydoorotic acid dehydrogenase (quinone8)
   (S)-Dihydroorotate + Ubiquinone-8 => Orotate + Ubiquinol-8  (cytosol)
   Genes: WP_045105338.1

6. Orotate phosphoribosyltransferase, EC 2.4.2.10
   Orotidine 5'-phosphate + Diphosphate <=> Orotate + 5-Phospho-alpha-D-ribose 1-diphosphate  (cytosol)
   Genes: WP_045106329.1

7. Glutamine phosphoribosyldiphosphate amidotransferase, EC 2.4.2.14
   L-Glutamine + H2O + 5-Phospho-alpha-D-ribose 1-diphosphate => L-Glutamate + Diphosphate + 5-Phospho-beta-D-ribosylamine  (cytosol)

8. Phosphoribosylglycinamide synthase, EC 6.3.4.13
   ATP + Glycine + 5-Phospho-beta-D-ribosylamine <=> ADP + N1-(5-Phospho-D-ribosyl)glycinamide + H+ + Phosphate  (cytosol)

9. GAR transformylase-T, EC 2.1.2.-
   ATP + Formate + N1-(5-Phospho-D-ribosyl)glycinamide => ADP + N2-Formyl-N1-(5-phospho-D-ribosyl)glycinamide + H+ + Phosphate  (cytosol)

10. Phosphoribosylformylglycinamidine synthase, EC 6.3.5.3
   ATP + N2-Formyl-N1-(5-phospho-D-ribosyl)glycinamide + L-Glutamine + H2O => ADP + 2-(Formamido)-N1-(5-phospho-D-ribosyl)acetamidine + L-Glutamate + H+ + Phosphate  (cytosol)
   Genes: WP_082060270.1

11. Dihydroorotic acid (menaquinone-8)
   (S)-Dihydroorotate + Menaquinone 8 => Menaquinol 8 + Orotate  (cytosol)
   Genes: WP_045105338.1

12. Dihydoorotic acid dehydrogenase  irreversible, EC 1.3.99.11
   (S)-Dihydroorotate + O2 => Hydrogen peroxide + Orotate  (cytosol)
   Genes: WP_045105338.1

13. Orotidine-5'-phosphate decarboxylase, EC 4.1.1.23
   H+ + Orotidine 5'-phosphate => CO2 + UMP  (cytosol)
   Genes: WP_045106195.1

14. Phosphoribosylaminoimidazolesuccinocarboxamide synthase, EC 6.3.2.6
   5-amino-1-(5-phospho-D-ribosyl)imidazole-4-carboxylate + L-Aspartate + ATP => (S)-2-[5-Amino-1-(5-phospho-D-ribosyl)imidazole-4-carboxamido]succinate + ADP + H+ + Phosphate  (cytosol)

15. Adenylosuccinate lyase, EC 4.3.2.2
   (S)-2-[5-Amino-1-(5-phospho-D-ribosyl)imidazole-4-carboxamido]succinate <=> 5-Amino-1-(5-Phospho-D-ribosyl)imidazole-4-carboxamide + Fumarate  (cytosol)
   Genes: WP_045107413.1

16. Phosphoribosylaminoimidazolecarboxamide formyltransferase, EC 2.1.2.3
   10-Formyltetrahydrofolate + 5-Amino-1-(5-Phospho-D-ribosyl)imidazole-4-carboxamide <=> 5-Formamido-1-(5-phospho-D-ribosyl)imidazole-4-carboxamide + 5,6,7,8-Tetrahydrofolate  (cytosol)
   Genes: WP_045107355.1

17. IMP cyclohydrolase, EC 3.5.4.10
   H2O + IMP <=> 5-Formamido-1-(5-phospho-D-ribosyl)imidazole-4-carboxamide  (cytosol)
   Genes: WP_045107355.1

18. Adenylsuccinate lyase, EC 4.3.2.2
   N6-(1,2-Dicarboxyethyl)-AMP <=> AMP + Fumarate  (cytosol)
   Genes: WP_045107413.1

19. Adenylosuccinate synthase, EC 6.3.4.4
   L-Aspartate + GTP + IMP => N6-(1,2-Dicarboxyethyl)-AMP + GDP + 2 H+ + Phosphate  (cytosol)
   Genes: WP_045105179.1

20. GMP reductase, EC 1.7.1.7
   GMP + 2 H+ + NADPH => IMP + NADP+ + Ammonium  (cytosol)
   Genes: WP_045107161.1

21. IMP dehydrogenase, EC 1.1.1.205
   H2O + IMP + NAD+ => H+ + NADH + Xanthosine 5'-phosphate  (cytosol)
   Genes: WP_045105618.1 or WP_045105851.1 or WP_045107161.1

22. GMP synthase, EC 6.3.5.2
   ATP + Ammonium + Xanthosine 5'-phosphate => AMP + GMP + 2 H+ + Diphosphate  (cytosol)
   Genes: WP_045105480.1

23. GMP synthase, EC 6.3.5.2
   ATP + L-Glutamine + H2O + Xanthosine 5'-phosphate => AMP + L-Glutamate + GMP + 2 H+ + Diphosphate  (cytosol)
   Genes: WP_045105480.1 or WP_045105852.1